5-methoxycarbonylmethyl-2-thiouridine-tRNA biosynthesis in Melipona quadrifasciata

Class: tRNA modification. Proteins placed by automatic annotation (unreviewed entries).

Member: tRNA carboxymethyluridine synthase (EC 2.3.1.311). Genes: WN51_04087 (A0A0N1IT28)
  uridine(34) in tRNA + acetyl-CoA + S-adenosyl-L-methionine + H2O = 5-(carboxymethyl)uridine(34) in tRNA + 5'-deoxyadenosine + L-methionine + CoA + 2 H(+) [RHEA:61020]
Other members. Genes: WN51_05543 (A0A0M8ZR18), WN51_06823 (A0A0M8ZST8), WN51_10073 (A0A0M9A7U6), WN51_09478 (A0A0M9A8M8), WN51_04158 (A0A0N0BCG5), WN51_06749 (A0A0N0BCP5), WN51_03475 (A0A0N0BE93), WN51_14246 (A0A0N0BGT8)
